Organism: Sequoiadendron giganteum
Source: MapMan bin assignment (PLAZA 5.0)

Genes assigned to this bin (1):
- SEGI_16726

MapMan bin: Protein biosynthesis > ribosome biogenesis > large ribosomal subunit (LSU) > LSU processome > 60S ribosomal subunit cytoplasmic maturation > maturation factor (REIL)
Identifier: 17.1.2.2.3.2
Parent bin: Protein biosynthesis > ribosome biogenesis > large ribosomal subunit (LSU) > LSU processome > 60S ribosomal subunit cytoplasmic maturation
